D-ribose degradation in Xenopus tropicalis

Class: Carbohydrate metabolism. Proteins placed by automatic annotation (unreviewed entries).

Sub-pathway: D-ribose 5-phosphate from beta-D-ribopyranose
Step 2 of 2: ribokinase (EC 2.7.1.15). Genes: rbks (Q5M7S1)
  D-ribose + ATP = D-ribose 5-phosphate + ADP + H(+) [RHEA:13697]

Not placed at a step:
Other members. Genes: rbks (A0A8J0PGB2)
